Organism: Aspergillus homomorphus CBS 101889. Proteins placed by automatic annotation (unreviewed entries).

Sub-pathway: myo-inositol from D-glucose 6-phosphate
Step 1 of 2: inositol-3-phosphate synthase (EC 5.5.1.4). Genes: BO97DRAFT_404290 (A0A395I3P1)
  D-glucose 6-phosphate = 1D-myo-inositol 3-phosphate [RHEA:10716]
Step 2 of 2: inositol-phosphate phosphatase (EC 3.1.3.25). Genes: BO97DRAFT_372581 (A0A395HSB8)
  a myo-inositol phosphate + H2O = myo-inositol + phosphate [RHEA:24056]

Pathway: myo-inositol biosynthesis (polyol metabolism) in Aspergillus homomorphus CBS 101889.
